Clusters of the STRING functional association network
Organism: Solanum tuberosum

DNA binding domain: K7WP07_SOLTU, M0ZH04_SOLTU, StWRKY15, M0ZQU1_SOLTU, M1A558_SOLTU, M1A751_SOLTU, M1A9L5_SOLTU, M1ABK3_SOLTU, M1ADL8_SOLTU, M1AFF6_SOLTU, M1AGZ7_SOLTU, M1AKF7_SOLTU, M1AL07_SOLTU, EXPA1, M1ARL9_SOLTU, M1ATF4_SOLTU, M1AU86_SOLTU, M1AW24_SOLTU, M1B7N3_SOLTU, M1BGK7_SOLTU, M1BIZ3_SOLTU, M1BJ77_SOLTU, M1BNI4_SOLTU, M1BR79_SOLTU, M1BRE7_SOLTU, M1BTR1_SOLTU, M1BUF3_SOLTU, M1C0Z4_SOLTU, M1C4K4_SOLTU, M1CAF7_SOLTU, M1CE46_SOLTU, M1CLH8_SOLTU, M1CMZ7_SOLTU, StWRKY12, M1CRY8_SOLTU, M1CSI6_SOLTU, M1CT96_SOLTU, M1CUN1_SOLTU, M1CVB7_SOLTU, M1CX14_SOLTU, M1D2T0_SOLTU, M1D315_SOLTU, M1D6V7_SOLTU, M1D7K8_SOLTU, M1D7L8_SOLTU, M1D7M3_SOLTU
DNA binding domain: M0ZH04_SOLTU, M0ZQU1_SOLTU, M1A558_SOLTU, M1A9L5_SOLTU, M1ABK3_SOLTU, M1ADL8_SOLTU, M1AFF6_SOLTU, M1AGZ7_SOLTU, M1AL07_SOLTU, M1AW24_SOLTU, M1B7N3_SOLTU, M1BIZ3_SOLTU, M1BJ77_SOLTU, M1BR79_SOLTU, M1BRE7_SOLTU, M1BUF3_SOLTU, M1C4K4_SOLTU, M1CAF7_SOLTU, M1CE46_SOLTU, M1CMZ7_SOLTU, StWRKY12, M1CRY8_SOLTU, M1CSI6_SOLTU, M1CT96_SOLTU, M1CUN1_SOLTU, M1CX14_SOLTU, M1D2T0_SOLTU, M1D315_SOLTU, M1D6V7_SOLTU, M1D7K8_SOLTU, M1D7L8_SOLTU
DNA binding domain: M0ZH04_SOLTU, M1A9L5_SOLTU, M1AFF6_SOLTU, M1AGZ7_SOLTU, M1AW24_SOLTU, M1BIZ3_SOLTU, M1BJ77_SOLTU, M1BR79_SOLTU, M1BRE7_SOLTU, M1BUF3_SOLTU, M1C4K4_SOLTU, M1CE46_SOLTU, M1CMZ7_SOLTU, M1CRY8_SOLTU, M1CSI6_SOLTU, M1CUN1_SOLTU, M1D2T0_SOLTU, M1D315_SOLTU, M1D6V7_SOLTU, M1D7K8_SOLTU
DNA binding domain: M1A9L5_SOLTU, M1AFF6_SOLTU, M1BIZ3_SOLTU, M1BJ77_SOLTU, M1BR79_SOLTU, M1BRE7_SOLTU, M1BUF3_SOLTU, M1C4K4_SOLTU, M1CMZ7_SOLTU, M1CRY8_SOLTU, M1CUN1_SOLTU, M1D315_SOLTU, M1D6V7_SOLTU, M1D7K8_SOLTU
Mixed, incl. Response to chitin, and Defense response to nematode: M1BR79_SOLTU, M1BUF3_SOLTU, M1CRY8_SOLTU, M1CUN1_SOLTU, M1D315_SOLTU, M1D7K8_SOLTU
DNA binding domain: M1A9L5_SOLTU, M1BIZ3_SOLTU, M1BJ77_SOLTU, M1C4K4_SOLTU, M1CMZ7_SOLTU
Mixed, incl. Domain in transcription factors and synapse-associated proteins, and Zn-cluster domain: M0ZQU1_SOLTU, M1ABK3_SOLTU, M1ADL8_SOLTU, M1CAF7_SOLTU, StWRKY12, M1CT96_SOLTU, M1CX14_SOLTU, M1D7L8_SOLTU
Mixed, incl. Expansin, and Zn-cluster domain: StWRKY15, M1A751_SOLTU, M1AKF7_SOLTU, EXPA1, M1ARL9_SOLTU, M1AU86_SOLTU, M1BGK7_SOLTU, M1BNI4_SOLTU, M1C0Z4_SOLTU, M1CLH8_SOLTU, M1CVB7_SOLTU, M1D7M3_SOLTU
Mixed, incl. Zn-cluster domain, and Expansin: StWRKY15, M1BGK7_SOLTU, M1BNI4_SOLTU, M1CVB7_SOLTU, M1D7M3_SOLTU
tRNA 3-trailer cleavage, endonucleolytic: M0ZRL6_SOLTU, M1BJ94_SOLTU, M1C592_SOLTU, M1CIC3_SOLTU, M1CXD2_SOLTU
Disordered region downstream of MFMR, and RF2-like transcription factor, bZIP domain: M0ZGE8_SOLTU, M1A340_SOLTU, M1AJT9_SOLTU, M1AWU5_SOLTU, M1AXB9_SOLTU
Mixed, incl. Osmosensory signaling pathway, and Single myb histone 1-6: M0ZR82_SOLTU, M1AAW1_SOLTU, M1BNE7_SOLTU, M1CRQ0_SOLTU, M1CUA7_SOLTU
Mixed, incl. EDS1, EP domain, and VQ motif-containing protein 8/17/18/20/21/25: M0ZJH9_SOLTU, M0ZQV2_SOLTU, M1A3B9_SOLTU, M1A459_SOLTU, M1A7A6_SOLTU, M1A9N9_SOLTU, M1AEC7_SOLTU, M1AIH3_SOLTU, StWRKY9, M1B255_SOLTU, M1B9U0_SOLTU, STWRKY8, M1BHD9_SOLTU, M1BRD9_SOLTU, M1BWN3_SOLTU, M1BYF9_SOLTU, M1C1S9_SOLTU, M1C1T0_SOLTU, M1CB83_SOLTU, M1CD10_SOLTU, M1CM50_SOLTU, M1CNI0_SOLTU, M1CSP2_SOLTU, M1D6C8_SOLTU, M1DFA5_SOLTU, M1DI28_SOLTU, M1DIY8_SOLTU
Mixed, incl. VQ motif-containing protein 8/17/18/20/21/25, and Acetyltransferase (GNAT) domain: M0ZJH9_SOLTU, M0ZQV2_SOLTU, M1A7A6_SOLTU, M1AEC7_SOLTU, StWRKY9, M1B9U0_SOLTU, STWRKY8, M1BHD9_SOLTU, M1BYF9_SOLTU, M1C1S9_SOLTU, M1C1T0_SOLTU, M1CD10_SOLTU, M1CNI0_SOLTU, M1CSP2_SOLTU, M1DFA5_SOLTU, M1DI28_SOLTU
Mixed, incl. VQ motif-containing protein 8/17/18/20/21/25, and Response to chitin: M0ZJH9_SOLTU, M0ZQV2_SOLTU, M1A7A6_SOLTU, M1AEC7_SOLTU, StWRKY9, M1B9U0_SOLTU, STWRKY8, M1BHD9_SOLTU, M1BYF9_SOLTU, M1C1T0_SOLTU, M1CSP2_SOLTU
VQ motif-containing protein 8/17/18/20/21/25, and Mitogen-activated protein (MAP) kinase, conserved site: M0ZJH9_SOLTU, StWRKY9, STWRKY8, M1BHD9_SOLTU, M1BYF9_SOLTU, M1CSP2_SOLTU
Acetyltransferase (GNAT) domain, and Protein of unknown function DUF677: M1C1S9_SOLTU, M1CD10_SOLTU, M1CNI0_SOLTU, M1DFA5_SOLTU, M1DI28_SOLTU
EDS1, EP domain, and Cellular response to molecule of bacterial origin: M1A3B9_SOLTU, M1A459_SOLTU, M1A9N9_SOLTU, M1AIH3_SOLTU, M1B255_SOLTU, M1BRD9_SOLTU, M1BWN3_SOLTU, M1CB83_SOLTU, M1D6C8_SOLTU, M1DIY8_SOLTU
EDS1, EP domain: M1A9N9_SOLTU, M1BRD9_SOLTU, M1BWN3_SOLTU, M1D6C8_SOLTU, M1DIY8_SOLTU
Mixed, incl. B3 domain-containing transcription factor LEC2-like, and AP2 domain: M1B7Q5_SOLTU, M1BAM0_SOLTU, M1BH29_SOLTU, M1D2T3_SOLTU, M1D9V3_SOLTU, M1DPJ9_SOLTU
Mixed, incl. Glycoside hydrolase family 9, and Expansin: M0ZIU6_SOLTU, M0ZV20_SOLTU, M0ZWC9_SOLTU, M0ZWR2_SOLTU, M1A1U4_SOLTU, M1AMM7_SOLTU, M1AWG2_SOLTU, M1AX89_SOLTU, M1B854_SOLTU, M1BAP4_SOLTU, M1BFL3_SOLTU, M1BSH4_SOLTU, M1BXE4_SOLTU, M1C2P8_SOLTU, M1C3N3_SOLTU, M1C770_SOLTU, M1CCU5_SOLTU, M1CV50_SOLTU, M1CYR9_SOLTU, EXPA2, M1D1X9_SOLTU, M1DG35_SOLTU, M1DI88_SOLTU, M1DVJ8_SOLTU
Mixed, incl. Expansin, and Glycoside hydrolase family 9, His active site: M0ZIU6_SOLTU, M0ZWR2_SOLTU, M1AWG2_SOLTU, M1AX89_SOLTU, M1B854_SOLTU, M1BFL3_SOLTU, M1BSH4_SOLTU, M1BXE4_SOLTU, M1C2P8_SOLTU, M1C3N3_SOLTU, M1C770_SOLTU, EXPA2, M1DG35_SOLTU
Mixed, incl. Beta-galactosidase, and Cellulose synthase: M0ZWR2_SOLTU, M1AX89_SOLTU, M1B854_SOLTU, M1BFL3_SOLTU, M1C3N3_SOLTU, M1DG35_SOLTU
Expansin, and Glycosyl hydrolases family 9, Asp/Glu active sites: M0ZIU6_SOLTU, M1AWG2_SOLTU, M1BXE4_SOLTU, M1C770_SOLTU, EXPA2
Mixed, incl. Glycoside hydrolase family 9, and U2 snRNA binding: M0ZV20_SOLTU, M0ZWC9_SOLTU, M1A1U4_SOLTU, M1AMM7_SOLTU, M1BAP4_SOLTU, M1CCU5_SOLTU, M1CV50_SOLTU, M1CYR9_SOLTU, M1D1X9_SOLTU, M1DI88_SOLTU, M1DVJ8_SOLTU
Mixed, incl. Carbohydrate binding domain CBM49, and Glycosyl hydrolases family 35: M0ZWC9_SOLTU, M1A1U4_SOLTU, M1CYR9_SOLTU, M1D1X9_SOLTU, M1DI88_SOLTU
Mixed, incl. SAM-dependent methyltransferase DRM, and Hsp70 protein: M0ZP42_SOLTU, M1A9X2_SOLTU, M1AQ27_SOLTU, M1B995_SOLTU, StCDPK6, M1CN24_SOLTU, M1D367_SOLTU
Mixed, incl. Phytocyanin domain, and AT-hook motif nuclear-localized protein 15-29: M0ZGH5_SOLTU, RSI2, M1A754_SOLTU, M1AEU1_SOLTU, M1AEU2_SOLTU, M1AEV7_SOLTU, M1AJR1_SOLTU, M1AY14_SOLTU, M1B8F9_SOLTU, M1BMB0_SOLTU, M1BP49_SOLTU, M1BSQ7_SOLTU, M1CD19_SOLTU, M1CFF8_SOLTU, M1CFG1_SOLTU, MYBST1, M1CHG5_SOLTU, M1CIJ6_SOLTU, M1CX00_SOLTU, StWRKY
Mixed, incl. Phytocyanin domain, and Phospholipase A1 PLIP1/2/3, chloroplastic: M0ZGH5_SOLTU, M1A754_SOLTU, M1AEU1_SOLTU, M1AEU2_SOLTU, M1AEV7_SOLTU, M1BMB0_SOLTU, M1BP49_SOLTU, M1BSQ7_SOLTU, M1CFF8_SOLTU, M1CFG1_SOLTU, M1CHG5_SOLTU, M1CX00_SOLTU
Mixed, incl. Phospholipase A1 PLIP1/2/3, chloroplastic, and GDSL esterase/lipase GLIP1-5/GLL25: M0ZGH5_SOLTU, M1A754_SOLTU, M1AEU2_SOLTU, M1BMB0_SOLTU, M1CFF8_SOLTU
Mixed, incl. Positive regulation of response to water deprivation, and Phytocyanin domain: M1BP49_SOLTU, M1BSQ7_SOLTU, M1CFG1_SOLTU, M1CHG5_SOLTU, M1CX00_SOLTU
Mixed, incl. AT-hook motif nuclear-localized protein 15-29, and BURP domain-containing protein: RSI2, M1AJR1_SOLTU, M1B8F9_SOLTU, M1CD19_SOLTU, MYBST1, M1CIJ6_SOLTU, StWRKY
VQ motif: M0ZJI1_SOLTU, M0ZKD1_SOLTU, M0ZNY7_SOLTU, M1A3C7_SOLTU, M1A439_SOLTU, M1AAU7_SOLTU, M1AFD5_SOLTU, M1AG16_SOLTU, M1AK38_SOLTU, M1ATW7_SOLTU, M1AUL1_SOLTU, M1AUV7_SOLTU, M1AXZ8_SOLTU, M1AZM9_SOLTU, M1B410_SOLTU, M1B781_SOLTU, M1BI21_SOLTU, M1C3T5_SOLTU, M1C619_SOLTU, M1C6S1_SOLTU, M1CDZ1_SOLTU, M1CDZ2_SOLTU, M1CN71_SOLTU, M1CSK2_SOLTU, M1CT23_SOLTU, M1CTV9_SOLTU, M1CWM6_SOLTU, M1E086_SOLTU, M1E1C4_SOLTU
VQ motif: M0ZJI1_SOLTU, M0ZNY7_SOLTU, M1A3C7_SOLTU, M1A439_SOLTU, M1AAU7_SOLTU, M1AFD5_SOLTU, M1AK38_SOLTU, M1ATW7_SOLTU, M1AUL1_SOLTU, M1AZM9_SOLTU, M1B410_SOLTU, M1B781_SOLTU, M1BI21_SOLTU, M1C3T5_SOLTU, M1C6S1_SOLTU, M1CN71_SOLTU, M1CSK2_SOLTU, M1CT23_SOLTU, M1CTV9_SOLTU, M1CWM6_SOLTU, M1E086_SOLTU, M1E1C4_SOLTU
VQ motif: M1A3C7_SOLTU, M1A439_SOLTU, M1AAU7_SOLTU, M1AFD5_SOLTU, M1AK38_SOLTU, M1ATW7_SOLTU, M1AUL1_SOLTU, M1AZM9_SOLTU, M1B410_SOLTU, M1C6S1_SOLTU, M1CN71_SOLTU, M1CSK2_SOLTU, M1CT23_SOLTU, M1CTV9_SOLTU, M1CWM6_SOLTU, M1E086_SOLTU, M1E1C4_SOLTU
VQ motif: M1A3C7_SOLTU, M1A439_SOLTU, M1AAU7_SOLTU, M1AFD5_SOLTU, M1ATW7_SOLTU, M1AZM9_SOLTU, M1C6S1_SOLTU, M1CN71_SOLTU, M1CT23_SOLTU, M1CTV9_SOLTU, M1E086_SOLTU, M1E1C4_SOLTU
VQ motif: M1A3C7_SOLTU, M1AAU7_SOLTU, M1AFD5_SOLTU, M1ATW7_SOLTU, M1C6S1_SOLTU, M1CN71_SOLTU, M1E1C4_SOLTU
Sigma factor binding protein 1/2: M0ZKD1_SOLTU, M1AXZ8_SOLTU, M1C619_SOLTU, M1CDZ1_SOLTU, M1CDZ2_SOLTU
WRKY DNA -binding domain, and Zinc finger, Dof-type: M1A7B6_SOLTU, M1AEP5_SOLTU, M1AMQ1_SOLTU, M1B057_SOLTU, M1BF11_SOLTU
Multi antimicrobial extrusion protein: G8Z0F7_SOLTU, M0ZP00_SOLTU, M0ZPW1_SOLTU, M0ZPW3_SOLTU, M0ZPW5_SOLTU, M0ZTZ6_SOLTU, M0ZV31_SOLTU, M0ZZJ1_SOLTU, M0ZZR3_SOLTU, M1A588_SOLTU, M1A7G4_SOLTU, M1ABI2_SOLTU, M1AEZ0_SOLTU, M1AGW5_SOLTU, M1AJ00_SOLTU, M1AQ53_SOLTU, M1ARH2_SOLTU, M1ASS8_SOLTU, M1AVC8_SOLTU, M1AX12_SOLTU, M1AXL2_SOLTU, M1AYE2_SOLTU, M1BAG6_SOLTU, M1BBP2_SOLTU, M1BD15_SOLTU, M1BDX4_SOLTU, M1BJ30_SOLTU, M1BLL6_SOLTU, M1BLL7_SOLTU, M1BM58_SOLTU, M1BNB7_SOLTU, M1BR38_SOLTU, M1BTL0_SOLTU, M1BVS8_SOLTU, M1BVW2_SOLTU, M1BVY9_SOLTU, M1BWU6_SOLTU, M1BWU7_SOLTU, M1BWV0_SOLTU, M1C6L0_SOLTU, M1C8E3_SOLTU, M1CCE6_SOLTU, M1CCE7_SOLTU, M1CD03_SOLTU, M1CE78_SOLTU, M1CMH6_SOLTU, M1CMJ6_SOLTU, M1CXN4_SOLTU, M1CZ14_SOLTU, M1D0L9_SOLTU, M1D0T9_SOLTU, M1D330_SOLTU, M1D5R4_SOLTU, UPTG1
